A KEGG organism pathway
Organism: Fibrella sp. ES10-3-2-2 (Prokaryotes > Bacteria > Bacteroidota > Fibrella)
The steps and any description are KEGG's general ones. This genome's genes are matched to them by orthology.

## Reaction sequence 1
1) Nitrate => Nitrite. Nitrite + H2O + 2 Oxidized ferredoxin <=> Nitrate + 2 Reduced ferredoxin (R00791, EC 1.7.7.2). Catalysed by ferredoxin-nitrate reductase: A6C57_18475.
2) Nitrite => Ammonia. Ammonia + 3 NAD+ + 2 H2O <=> Nitrite + 3 NADH + 3 H+ (R00787, EC 1.7.1.15). Catalysed by nitrite reductase (NADH) large subunit: A6C57_18490; nitrite reductase (NADH) small subunit: A6C57_18495.

## Further reactions
- Ammonia => L-Glutamine. ATP + L-Glutamate + Ammonia <=> ADP + Orthophosphate + L-Glutamine (R00253, EC 6.3.1.2). Catalysed by glutamine synthetase: A6C57_03265, A6C57_17995, A6C57_18000.
- L-Glutamate <=> Ammonia. L-Glutamate + NAD+ + H2O <=> 2-Oxoglutarate + Ammonia + NADH + H+ (R00243, EC 1.4.1.2). Catalysed by glutamate dehydrogenase: A6C57_10455.
- L-Glutamate <=> Ammonia. L-Glutamate + NADP+ + H2O <=> 2-Oxoglutarate + Ammonia + NADPH + H+ (R00248, EC 1.4.1.13). Catalysed by glutamate synthase (NADPH) large chain: A6C57_20080; glutamate synthase (NADPH) small chain: gltD (A6C57_20075).
- L-Glutamine => L-Glutamate. 2 L-Glutamate + NADP+ <=> L-Glutamine + 2-Oxoglutarate + NADPH + H+ (R00114, EC 1.4.1.13). Catalysed by glutamate synthase (NADPH) large chain: A6C57_20080; glutamate synthase (NADPH) small chain: gltD.
- CO2 => HCO3-. HCO3- + H+ <=> CO2 + H2O (R10092, EC 4.2.1.1). Catalysed by carbonic anhydrase: A6C57_17380.
- Nitrile => Ammonia. Nitrile + 2 H2O <=> Carboxylate + Ammonia (R00540, EC 3.5.5.1). Catalysed by nitrilase: A6C57_24265.

## Other genes on the map
- A6C57_11685: hypothetical protein [K02575]
- A6C57_18480: MFS transporter [K02575]
- A6C57_25450: nitrate ABC transporter [K15576]
- A6C57_25455: nitrate ABC transporter, permease protein [K15577]
- A6C57_25460: sulfate ABC transporter ATP-binding protein [K15578; EC 7.3.2.4]

The pathway described above: Nitrogen metabolism - Fibrella sp. ES10-3-2-2
KEGG pathway fib00910
Class: Metabolism > Energy metabolism

The biological process of the nitrogen cycle is a complex interplay among different microorganisms catalyzing different reactions, where nitrogen is found in various oxidation states ranging from +5 in nitrate to -3 in ammonia. The core nitrogen cycle involves four reduction pathways and two oxidation pathways. Nitrogen fixation is the process of reducing atmospheric molecular nitrogen to ammonia, a biologically useful reduced form incorporated into amino acids and other vital compounds. The ability of fixing atmospheric nitrogen by the nitrogenase enzyme complex is present in restricted prokaryotes (diazotrophs). The other reduction pathways are assimilatory nitrate reduction and dissimilatory nitrate reduction both for conversion to ammonia, and denitrification. Denitrification is a respiration in which nitrate or nitrite is reduced as a terminal electron acceptor under low oxygen or anoxic conditions, producing gaseous nitrogen compounds (N2, NO and N2O) to the atmosphere. The two oxidation pathways are nitrification and anaerobic ammonium oxidation (anammox). Nitrification is the oxidation of ammonia (NH3) with oxygen into nitrite followed by the oxidation of nitrite into nitrate. The first step is performed by ammonia-oxidizing microorganisms (e.g., Nitrosomonas and Nitrosococcus) and the second step by nitrite-oxidizing microorganisms (e.g., Nitrobacter). Anammox is a biochemical process of oxidizing ammonium (NH4+) into dinitrogen gas (N2) using nitrite as an electron acceptor. It occurs in the anammoxosome, a membrane bound compartment inside the cytoplasm, of anammox bacteria (e.g., Planctomycetes).
